A KEGG organism pathway
Organism: Paracoccus suum (Prokaryotes > Bacteria > Alphaproteobacteria > Paracoccus)
Derived from the reference map by orthology, which does not show that the pathway is active here.
Only part of this genome's gene assignments is listed here.

[Reaction sequence 1]
1) 5-Phospho-alpha-D-ribose 1-diphosphate + L-Glutamine => 5-Phosphoribosylamine. 5-Phosphoribosylamine + Diphosphate + L-Glutamate <=> L-Glutamine + 5-Phospho-alpha-D-ribose 1-diphosphate + H2O (R01072, EC 2.4.2.14). Catalysed by amidophosphoribosyltransferase: DRW48_15665.
2) 5-Phosphoribosylamine => 5'-Phosphoribosylglycinamide. ATP + 5-Phosphoribosylamine + Glycine <=> ADP + Orthophosphate + 5'-Phosphoribosylglycinamide (R04144, EC 6.3.4.13). Catalysed by phosphoribosylamine---glycine ligase: DRW48_15680.
3) 5'-Phosphoribosylglycinamide => 5'-Phosphoribosyl-N-formylglycinamide. 10-Formyltetrahydrofolate + 5'-Phosphoribosylglycinamide <=> Tetrahydrofolate + 5'-Phosphoribosyl-N-formylglycinamide (R04325, EC 2.1.2.2). Catalysed by phosphoribosylglycinamide formyltransferase 1: DRW48_13880.
4) 5'-Phosphoribosyl-N-formylglycinamide => 2-(Formamido)-N1-(5'-phosphoribosyl)acetamidine. ATP + 5'-Phosphoribosyl-N-formylglycinamide + L-Glutamine + H2O <=> ADP + Orthophosphate + 2-(Formamido)-N1-(5'-phosphoribosyl)acetamidine + L-Glutamate (R04463, EC 6.3.5.3). Catalysed by phosphoribosylformylglycinamidine synthase subunit PurS: DRW48_09680; phosphoribosylformylglycinamidine synthase subunit PurQ / glutaminase: DRW48_08785; phosphoribosylformylglycinamidine synthase subunit PurL: DRW48_09155.
5) 2-(Formamido)-N1-(5'-phosphoribosyl)acetamidine => Aminoimidazole ribotide. ATP + 2-(Formamido)-N1-(5'-phosphoribosyl)acetamidine <=> ADP + Orthophosphate + Aminoimidazole ribotide (R04208, EC 6.3.3.1). Catalysed by phosphoribosylformylglycinamidine cyclo-ligase: DRW48_13885.
6) Aminoimidazole ribotide => 5-Carboxyamino-1-(5-phospho-D-ribosyl)imidazole. ATP + Aminoimidazole ribotide + HCO3- <=> ADP + Orthophosphate + 5-Carboxyamino-1-(5-phospho-D-ribosyl)imidazole (R07404, EC 6.3.4.18). Catalysed by 5-(carboxyamino)imidazole ribonucleotide synthase: DRW48_09115.
7) 5-Carboxyamino-1-(5-phospho-D-ribosyl)imidazole <=> 1-(5-Phospho-D-ribosyl)-5-amino-4-imidazolecarboxylate (R07405, EC 5.4.99.18). Catalysed by 5-(carboxyamino)imidazole ribonucleotide mutase: purE (DRW48_09110).
8) 1-(5-Phospho-D-ribosyl)-5-amino-4-imidazolecarboxylate <=> 1-(5'-Phosphoribosyl)-5-amino-4-(N-succinocarboxamide)-imidazole. ATP + 1-(5-Phospho-D-ribosyl)-5-amino-4-imidazolecarboxylate + L-Aspartate <=> ADP + Orthophosphate + 1-(5'-Phosphoribosyl)-5-amino-4-(N-succinocarboxamide)-imidazole (R04591, EC 6.3.2.6). Catalysed by phosphoribosylaminoimidazole-succinocarboxamide synthase: DRW48_09675.
9) 1-(5'-Phosphoribosyl)-5-amino-4-(N-succinocarboxamide)-imidazole <=> 1-(5'-Phosphoribosyl)-5-amino-4-imidazolecarboxamide. 1-(5'-Phosphoribosyl)-5-amino-4-(N-succinocarboxamide)-imidazole <=> Fumarate + 1-(5'-Phosphoribosyl)-5-amino-4-imidazolecarboxamide (R04559, EC 4.3.2.2). Catalysed by adenylosuccinate lyase: DRW48_04820.
10) 1-(5'-Phosphoribosyl)-5-amino-4-imidazolecarboxamide => 1-(5'-Phosphoribosyl)-5-formamido-4-imidazolecarboxamide. 10-Formyltetrahydrofolate + 1-(5'-Phosphoribosyl)-5-amino-4-imidazolecarboxamide <=> Tetrahydrofolate + 1-(5'-Phosphoribosyl)-5-formamido-4-imidazolecarboxamide (R04560, EC 2.1.2.3). Catalysed by phosphoribosylaminoimidazolecarboxamide formyltransferase / IMP cyclohydrolase: DRW48_05235.
11) 1-(5'-Phosphoribosyl)-5-formamido-4-imidazolecarboxamide <=> IMP. IMP + H2O <=> 1-(5'-Phosphoribosyl)-5-formamido-4-imidazolecarboxamide (R01127, EC 3.5.4.10). Catalysed by phosphoribosylaminoimidazolecarboxamide formyltransferase / IMP cyclohydrolase: DRW48_05235.

[Reaction sequence 2 (genes listed for only part of it)]
1) AMP => IMP. Reaction R00181.
2) IMP => Inosine. IMP + H2O <=> Inosine + Orthophosphate (R01126, EC 3.1.3.5). Catalysed by 5'/3'-nucleotidase: DRW48_06675; 5'-nucleotidase / UDP-sugar diphosphatase: DRW48_12085.
3) From the substrate of step 1: AMP => Adenosine. AMP + H2O <=> Adenosine + Orthophosphate (R00183, EC 3.1.3.5). Catalysed by 5'/3'-nucleotidase: DRW48_06675; 5'-nucleotidase / UDP-sugar diphosphatase: DRW48_12085.
4) Adenosine => Inosine. Adenosine + H2O <=> Inosine + Ammonia (R01560, EC 3.5.4.4). Catalysed by adenosine deaminase: DRW48_09020; purine-nucleoside/S-methyl-5'-thioadenosine phosphorylase / adenosine deaminase: pgeF (DRW48_09070).
5) Inosine <=> Hypoxanthine. Inosine + Orthophosphate <=> Hypoxanthine + alpha-D-Ribose 1-phosphate (R01863, EC 2.4.2.1). Catalysed by purine-nucleoside phosphorylase: DRW48_00995; purine-nucleoside/S-methyl-5'-thioadenosine phosphorylase / adenosine deaminase: pgeF.
6) Hypoxanthine => Xanthine. Hypoxanthine + NAD+ + H2O <=> Xanthine + NADH + H+ (R01768, EC 1.17.1.4). Catalysed by xanthine dehydrogenase YagR molybdenum-binding subunit: DRW48_14245; xanthine dehydrogenase YagS FAD-binding subunit: DRW48_14240; xanthine dehydrogenase small subunit: xdhA (DRW48_05990); xanthine dehydrogenase large subunit: xdhB (DRW48_05995); xanthine dehydrogenase YagT iron-sulfur-binding subunit: DRW48_14235.
7) Xanthine => Urate. Xanthine + NAD+ + H2O <=> Urate + NADH + H+ (R02103, EC 1.17.1.4). Catalysed by xanthine dehydrogenase YagR molybdenum-binding subunit: DRW48_14245; xanthine dehydrogenase YagS FAD-binding subunit: DRW48_14240; xanthine dehydrogenase small subunit: xdhA; xanthine dehydrogenase large subunit: xdhB; xanthine dehydrogenase YagT iron-sulfur-binding subunit: DRW48_14235.

[Reaction sequence 3]
1) IMP => Xanthosine 5'-phosphate. IMP + NAD+ + H2O <=> Xanthosine 5'-phosphate + NADH + H+ (R01130, EC 1.1.1.205). Catalysed by IMP dehydrogenase: DRW48_08240.
2) Xanthosine 5'-phosphate => GMP. ATP + Xanthosine 5'-phosphate + Ammonia <=> AMP + Diphosphate + GMP (R01230, EC 6.3.5.2). Catalysed by GMP synthase (glutamine-hydrolysing): DRW48_09300. Alternatively: ATP + Xanthosine 5'-phosphate + L-Glutamine + H2O <=> AMP + Diphosphate + GMP + L-Glutamate (R01231, EC 6.3.5.2). Catalysed by GMP synthase (glutamine-hydrolysing): DRW48_09300.
3) GMP <=> GDP. ATP + GMP <=> ADP + GDP (R00332, EC 2.7.4.8). Catalysed by guanylate kinase: DRW48_09140.
4) GDP <=> GTP. ATP + GDP <=> ADP + GTP (R00330, EC 2.7.4.6). Catalysed by nucleoside-diphosphate kinase: DRW48_14335.

[Reaction sequence 4]
1) IMP => N6-(1,2-Dicarboxyethyl)-AMP. GTP + IMP + L-Aspartate <=> GDP + Orthophosphate + N6-(1,2-Dicarboxyethyl)-AMP (R01135, EC 6.3.4.4). Catalysed by adenylosuccinate synthase: DRW48_08775.
2) N6-(1,2-Dicarboxyethyl)-AMP => AMP. N6-(1,2-Dicarboxyethyl)-AMP <=> Fumarate + AMP (R01083, EC 4.3.2.2). Catalysed by adenylosuccinate lyase: DRW48_04820.
3) AMP <=> ADP. ATP + AMP <=> 2 ADP (R00127, EC 2.7.4.3). Catalysed by adenylate kinase: DRW48_06470, DRW48_14910.
4) ADP <=> ATP. ATP + NDP <=> ADP + Nucleoside triphosphate (R00331, EC 2.7.4.6). Catalysed by nucleoside-diphosphate kinase: DRW48_14335.

[Reaction sequence 5]
1) ADP => dADP. dADP + Thioredoxin disulfide + H2O <=> Thioredoxin + ADP (R02017, EC 1.17.4.1). Catalysed by ribonucleoside-diphosphate reductase alpha chain: DRW48_10655, nrdE (DRW48_12300); ribonucleoside-diphosphate reductase beta chain: nrdF (DRW48_12305).
2) dADP <=> dATP. ATP + dADP <=> ADP + dATP (R01137, EC 2.7.4.6). Catalysed by nucleoside-diphosphate kinase: DRW48_14335.
3) New starting compound: GDP => dGDP. dGDP + Thioredoxin disulfide + H2O <=> GDP + Thioredoxin (R02019, EC 1.17.4.1). Catalysed by ribonucleoside-diphosphate reductase alpha chain: DRW48_10655, nrdE; ribonucleoside-diphosphate reductase beta chain: nrdF.
4) dGDP <=> dGTP. ATP + dGDP <=> ADP + dGTP (R01857, EC 2.7.4.6). Catalysed by nucleoside-diphosphate kinase: DRW48_14335.
5) New starting compound: CDP => dCDP. dCDP + Thioredoxin disulfide + H2O <=> Thioredoxin + CDP (R02024, EC 1.17.4.1). Catalysed by ribonucleoside-diphosphate reductase alpha chain: DRW48_10655, nrdE; ribonucleoside-diphosphate reductase beta chain: nrdF.
6) dCDP => dCTP. ATP + dCDP <=> ADP + dCTP (R02326, EC 2.7.4.6). Catalysed by nucleoside-diphosphate kinase: DRW48_14335.
7) New starting compound: UDP => dUDP. dUDP + Thioredoxin disulfide + H2O <=> Thioredoxin + UDP (R02018, EC 1.17.4.1). Catalysed by ribonucleoside-diphosphate reductase alpha chain: DRW48_10655, nrdE; ribonucleoside-diphosphate reductase beta chain: nrdF.
8) dUDP => dUTP. ATP + dUDP <=> ADP + dUTP (R02331, EC 2.7.4.6). Catalysed by nucleoside-diphosphate kinase: DRW48_14335.

[Reaction sequence 6]
1) GMP => Guanosine. GMP + H2O <=> Guanosine + Orthophosphate (R01227, EC 3.1.3.5). Catalysed by 5'/3'-nucleotidase: DRW48_06675; 5'-nucleotidase / UDP-sugar diphosphatase: DRW48_12085.
2) Guanosine <=> Guanine. Guanosine + Orthophosphate <=> Guanine + alpha-D-Ribose 1-phosphate (R02147, EC 2.4.2.1). Catalysed by purine-nucleoside phosphorylase: DRW48_00995; purine-nucleoside/S-methyl-5'-thioadenosine phosphorylase / adenosine deaminase: pgeF.
3) Guanine => Xanthine. Guanine + H2O <=> Xanthine + Ammonia (R01676, EC 3.5.4.3). Catalysed by guanine deaminase: guaD (DRW48_06005).
4) Xanthine => Urate. Reaction R02103 (DRW48_14245, DRW48_14240, xdhA, xdhB, DRW48_14235), as in step 7 of reaction sequence 2.

[Further reactions]
  5-Hydroxyisourate => 5-Hydroxy-2-oxo-4-ureido-2,5-dihydro-1H-imidazole-5-carboxylate. 5-Hydroxyisourate + H2O <=> 5-Hydroxy-2-oxo-4-ureido-2,5-dihydro-1H-imidazole-5-carboxylate (R06601, EC 3.5.2.17). Catalysed by 5-hydroxyisourate hydrolase: uraH (DRW48_05975).
  (S)-Allantoin <=> Allantoate. (S)-Allantoin + H2O <=> Allantoate (R02425, EC 3.5.2.5). Catalysed by allantoinase: DRW48_11195; allantoinase: DRW48_00800, puuE (DRW48_06015).
  D-Ribose 5-phosphate => 5-Phospho-alpha-D-ribose 1-diphosphate. ATP + D-Ribose 5-phosphate <=> AMP + 5-Phospho-alpha-D-ribose 1-diphosphate (R01049, EC 2.7.6.1). Catalysed by ribose-phosphate pyrophosphokinase: DRW48_15690.
  1-(5'-Phosphoribosyl)-5-amino-4-imidazolecarboxamide <=> 5-Amino-4-imidazolecarboxyamide. 1-(5'-Phosphoribosyl)-5-amino-4-imidazolecarboxamide + Diphosphate <=> 5-Amino-4-imidazolecarboxyamide + 5-Phospho-alpha-D-ribose 1-diphosphate (R04378, EC 2.4.2.7). Catalysed by adenine phosphoribosyltransferase: DRW48_01835.
  AMP => Adenine. AMP + H2O <=> Adenine + D-Ribose 5-phosphate (R00182, EC 3.2.2.4). Catalysed by AMP nucleosidase: DRW48_05845.
  Adenine => Hypoxanthine. Adenine + H2O <=> Hypoxanthine + Ammonia (R01244, EC 3.5.4.2). Catalysed by adenine deaminase: ade (DRW48_00475).
  Adenine <=> Deoxyadenosine. Deoxyadenosine + Orthophosphate <=> Adenine + 2-Deoxy-D-ribose 1-phosphate (R02557, EC 2.4.2.1). Catalysed by purine-nucleoside phosphorylase: DRW48_00995.
  dAMP <=> dADP. ATP + dAMP <=> ADP + dADP (R01547, EC 2.7.4.3). Catalysed by adenylate kinase: DRW48_06470, DRW48_14910.
  dAMP <=> Deoxyadenosine. dAMP + H2O <=> Deoxyadenosine + Orthophosphate (R02088, EC 3.1.3.5, 3.1.3.89). Catalysed by 5'/3'-nucleotidase: DRW48_06675; 5'-nucleotidase: DRW48_03580; 5'-nucleotidase / UDP-sugar diphosphatase: DRW48_12085.
  Deoxyadenosine => Deoxyinosine. Deoxyadenosine + H2O <=> Deoxyinosine + Ammonia (R02556, EC 3.5.4.4). Catalysed by adenosine deaminase: DRW48_09020.
  Deoxyinosine <=> Hypoxanthine. Deoxyinosine + Orthophosphate <=> Hypoxanthine + 2-Deoxy-D-ribose 1-phosphate (R02748, EC 2.4.2.1). Catalysed by purine-nucleoside phosphorylase: DRW48_00995.
  AMP <=> Adenine. AMP + Diphosphate <=> Adenine + 5-Phospho-alpha-D-ribose 1-diphosphate (R00190, EC 2.4.2.7). Catalysed by adenine phosphoribosyltransferase: DRW48_01835.
  Adenosine <=> Adenine. Adenosine + Orthophosphate <=> Adenine + alpha-D-Ribose 1-phosphate (R01561, EC 2.4.2.1). Catalysed by purine-nucleoside phosphorylase: DRW48_00995; purine-nucleoside/S-methyl-5'-thioadenosine phosphorylase / adenosine deaminase: pgeF.
  Xanthine => Xanthosine 5'-phosphate. Xanthosine 5'-phosphate + Diphosphate <=> Xanthine + 5-Phospho-alpha-D-ribose 1-diphosphate (R02142, EC 2.4.2.22). Catalysed by xanthine phosphoribosyltransferase: DRW48_09245.
  Xanthosine 5'-phosphate => Xanthosine. Xanthosine 5'-phosphate + H2O <=> Xanthosine + Orthophosphate (R02719, EC 3.1.3.5). Catalysed by 5'/3'-nucleotidase: DRW48_06675; 5'-nucleotidase / UDP-sugar diphosphatase: DRW48_12085.
  Xanthosine <=> Xanthine. Xanthosine + Orthophosphate <=> Xanthine + alpha-D-Ribose 1-phosphate (R02297, EC 2.4.2.1). Catalysed by purine-nucleoside phosphorylase: DRW48_00995.
  (S)-Allantoin <=> (R)(-)-Allantoin (R03925, EC 5.1.99.3). Catalysed by allantoin racemase: DRW48_09610.
  (S)-Ureidoglycine => (S)-Ureidoglycolate. (S)-Ureidoglycine + H2O <=> (S)-Ureidoglycolate + Ammonia (R05554, EC 3.5.3.26). Catalysed by (S)-ureidoglycine aminohydrolase: DRW48_06010.
  (S)-Ureidoglycolate <=> Urea + Glyoxylate. (S)-Ureidoglycolate <=> Glyoxylate + Urea (R00776, EC 4.3.2.3). Catalysed by ureidoglycolate lyase: DRW48_00795, DRW48_01290.
  ATP => AMP. ATP + H2O <=> AMP + Diphosphate (R00087, EC 3.6.1.9). Catalysed by nucleoside triphosphate diphosphatase: DRW48_07505.
  Guanine => GMP. GMP + Diphosphate <=> Guanine + 5-Phospho-alpha-D-ribose 1-diphosphate (R01229, EC 2.4.2.22). Catalysed by xanthine phosphoribosyltransferase: DRW48_09245.
  dGTP => dGMP. dGTP + H2O <=> dGMP + Diphosphate (R01855, EC 3.6.1.-). Catalysed by XTP/dITP diphosphohydrolase: rdgB (DRW48_03825).
  dGMP <=> Deoxyguanosine. dGMP + H2O <=> Deoxyguanosine + Orthophosphate (R01968, EC 3.1.3.5, 3.1.3.89). Catalysed by 5'/3'-nucleotidase: DRW48_06675; 5'-nucleotidase: DRW48_03580; 5'-nucleotidase / UDP-sugar diphosphatase: DRW48_12085.
  dGMP <=> dGDP. ATP + dGMP <=> ADP + dGDP (R02090, EC 2.7.4.8). Catalysed by guanylate kinase: DRW48_09140.
  N6-Succino-2-amino-2'-deoxyadenylate => dZMP. N6-Succino-2-amino-2'-deoxyadenylate <=> dZMP + Fumarate (R12851, EC 4.3.2.2). Catalysed by adenylosuccinate lyase: DRW48_04820.
  dZMP => dZDP. dZMP + ATP <=> dZDP + ADP (R12852, EC 2.7.4.8). Catalysed by guanylate kinase: DRW48_09140.
  dZDP => dZTP. dZDP + ATP <=> dZTP + ADP (R12853, EC 2.7.4.6). Catalysed by nucleoside-diphosphate kinase: DRW48_14335.
  Deoxyguanosine <=> Guanine. Deoxyguanosine + Orthophosphate <=> Guanine + 2-Deoxy-D-ribose 1-phosphate (R01969, EC 2.4.2.1). Catalysed by purine-nucleoside phosphorylase: DRW48_00995.
  dGTP => Deoxyguanosine. dGTP + H2O <=> Deoxyguanosine + Triphosphate (R01856, EC 3.1.5.1). Catalysed by dGTPase: DRW48_08990.
  GTP => GMP. GTP + H2O <=> GMP + Diphosphate (R00426, EC 3.6.1.9). Catalysed by nucleoside triphosphate diphosphatase: DRW48_07505.
  GTP => Guanosine 3'-diphosphate 5'-triphosphate. ATP + GTP <=> AMP + Guanosine 3'-diphosphate 5'-triphosphate (R00429, EC 2.7.6.5). Catalysed by GTP diphosphokinase / guanosine-3',5'-bis(diphosphate) 3'-diphosphatase: DRW48_06840.
  Guanosine 3'-diphosphate 5'-triphosphate <=> Guanosine 3',5'-bis(diphosphate). Guanosine 3'-diphosphate 5'-triphosphate + H2O <=> Guanosine 3',5'-bis(diphosphate) + Orthophosphate (R03409, EC 3.6.1.11, 3.6.1.40). Catalysed by exopolyphosphatase / guanosine-5'-triphosphate,3'-diphosphate pyrophosphatase: DRW48_06705, DRW48_10035.
  Guanosine 3',5'-bis(diphosphate) <=> GDP. Guanosine 3',5'-bis(diphosphate) + H2O <=> GDP + Diphosphate (R00336, EC 3.1.7.2). Catalysed by GTP diphosphokinase / guanosine-3',5'-bis(diphosphate) 3'-diphosphatase: DRW48_06840.
  IDP <=> ITP. ATP + IDP <=> ADP + ITP (R00722, EC 2.7.4.6). Catalysed by nucleoside-diphosphate kinase: DRW48_14335.
  ITP => IMP. ITP + H2O <=> IMP + Diphosphate (R00720, EC 3.6.1.66). Catalysed by XTP/dITP diphosphohydrolase: rdgB; nucleoside triphosphate diphosphatase: DRW48_07505.
  alpha-D-Ribose 1-phosphate <=> D-Ribose 5-phosphate (R01057, EC 5.4.2.7). Catalysed by phosphopentomutase: DRW48_09015.
  XTP => Xanthosine 5'-phosphate. XTP + H2O <=> Xanthosine 5'-phosphate + Diphosphate (R02720, EC 3.6.1.66). Catalysed by XTP/dITP diphosphohydrolase: rdgB.
  dIDP <=> dITP. ATP + dIDP <=> ADP + dITP (R03530, EC 2.7.4.6). Catalysed by nucleoside-diphosphate kinase: DRW48_14335.
  dITP => 2'-Deoxyinosine 5'-phosphate. dITP + H2O <=> 2'-Deoxyinosine 5'-phosphate + Diphosphate (R03531, EC 3.6.1.66). Catalysed by XTP/dITP diphosphohydrolase: rdgB.
  2',3'-Cyclic AMP => 3'-AMP. 2',3'-Cyclic AMP + H2O <=> 3'-AMP (R03537, EC 3.1.4.16). Catalysed by 2',3'-cyclic-nucleotide 2'-phosphodiesterase / 3'-nucleotidase: DRW48_03865, DRW48_14135; 2',3'-cyclic-nucleotide 2'-phosphodiesterase: DRW48_07145.
  3'-AMP => Adenosine. 3'-AMP + H2O <=> Adenosine + Orthophosphate (R01562, EC 3.1.3.6). Catalysed by 2',3'-cyclic-nucleotide 2'-phosphodiesterase / 3'-nucleotidase: DRW48_03865, DRW48_14135; 5'/3'-nucleotidase: DRW48_06675.
  2',3'-Cyclic GMP => Guanosine 3'-phosphate. 2',3'-Cyclic GMP + H2O <=> Guanosine 3'-phosphate (R05135, EC 3.1.4.16). Catalysed by 2',3'-cyclic-nucleotide 2'-phosphodiesterase / 3'-nucleotidase: DRW48_03865, DRW48_14135; 2',3'-cyclic-nucleotide 2'-phosphodiesterase: DRW48_07145.
  Guanosine 3'-phosphate => Guanosine. Guanosine 3'-phosphate + H2O <=> Guanosine + Orthophosphate (R02148, EC 3.1.3.6). Catalysed by 2',3'-cyclic-nucleotide 2'-phosphodiesterase / 3'-nucleotidase: DRW48_03865, DRW48_14135; 5'/3'-nucleotidase: DRW48_06675.
  Sulfate => Adenylyl sulfate. ATP + Sulfate <=> Diphosphate + Adenylyl sulfate (R00529, EC 2.7.7.4). Catalysed by sulfate adenylyltransferase: DRW48_09085.

Name of this pathway: Purine metabolism - Paracoccus suum
KEGG pathway pars00230
Class: Metabolism > Nucleotide metabolism

[Modules complete in this genome]
  De novo purine biosynthesis, PRPP + glutamine => IMP (M00048)
  Adenine ribonucleotide biosynthesis, IMP => ADP,ATP (M00049)
  Guanine ribonucleotide biosynthesis, IMP => GDP,GTP (M00050)
  Deoxyribonucleotide biosynthesis, ADP/GDP/CDP/UDP => dATP/dGTP/dCTP/dUTP (M00053)
  PRPP biosynthesis, ribose-5P => PRPP (M00005)
  Guanine ribonucleotide degradation, GMP => Urate (M00959)
  Adenine ribonucleotide degradation, AMP => Urate (M00958)
